Organism: Eikenella corrodens KCOM 3110, genome GCF_003990355.1 (Betaproteobacteria); 1 of 6 orthologous groups of one pathway present.

- RnfB, Na+-translocating ferredoxin:NAD+ oxidoreductase RNF, RnfB subunit (COG2878; EC 7.2.1.2): ELB75_RS08740 (WP_126984265.1, 291 aa)
  2 reduced [2Fe-2S]-[ferredoxin] + Na(+)(in) + NAD(+) + H(+) = 2 oxidized [2Fe-2S]-[ferredoxin] + Na(+)(out) + NADH
Not found in this genome: RnfA (COG4657), RnfC (COG4656), RnfD (COG4658), RnfE (COG4660), RnfG (COG4659)

Pathway or system: Na+-translocating Fd:NADH oxidoreductase.
